# N-Glycan biosynthesis - Zonotrichia albicollis (white-throated sparrow)
KEGG pathway zab00510
Organism: Zonotrichia albicollis (white-throated sparrow) (Eukaryotes > Animals > Birds > Passeriformes)
Projected from a reference pathway through KEGG orthologs, so not all of it need apply to this organism.
Class: Metabolism > Glycan biosynthesis and metabolism

N-glycans or asparagine-linked glycans are major constituents of glycoproteins in eukaryotes. N-glycans are covalently attached to asparagine with the consensus sequence of Asn-X-Ser/Thr by an N-glycosidic bond, GlcNAc b1- Asn. Biosynthesis of N-glycans begins on the cytoplasmic face of the ER membrane with the transferase reaction of UDP-GlcNAc and the lipid-like precursor P-Dol (dolichol phosphate) to generate GlcNAc a1- PP-Dol. After sequential addition of monosaccharides by ALG glycosyltransferases, the N-glycan precursor is attached by the OST (oligosaccharyltransferase) complex to the polypeptide chain that is being synthesized and translocated through the ER membrane. The protein-bound N-glycan precursor is subsequently trimmed, extended, and modified in the ER and Golgi by a complex series of reactions catalyzed by membrane-bound glycosidases and glycosyltransferases. N-glycans thus synthesized are classified into three types: high-mannose type, complex type, and hybrid type. Defects in N-glycan biosynthesis lead to a variety of human diseases known as congenital disorders of glycosylation.

N-glycan precursor biosynthesis (module M00055, complete in this genome):
1. Dolichyl phosphate => N-Acetyl-D-glucosaminyldiphosphodolichol. UDP-N-acetyl-alpha-D-glucosamine + Dolichyl phosphate <=> UMP + N-Acetyl-D-glucosaminyldiphosphodolichol (R05969, EC 2.7.8.15). Catalysed by UDP-N-acetylglucosamine--dolichyl-phosphate N-acetylglucosaminephosphotransferase: DPAGT1 (102074125).
2. N-Acetyl-D-glucosaminyldiphosphodolichol => N,N'-Chitobiosyldiphosphodolichol. UDP-N-acetyl-D-glucosamine + N-Acetyl-D-glucosaminyldiphosphodolichol <=> UDP + N,N'-Chitobiosyldiphosphodolichol (R05970, EC 2.4.1.141). Catalysed by beta-1,4-N-acetylglucosaminyltransferase: 102069513; beta-1,4-N-acetylglucosaminyltransferase: ALG14 (102066418).
3. N,N'-Chitobiosyldiphosphodolichol => (GlcNAc)2 (Man)1 (PP-Dol)1. GDP-D-mannose + N,N'-Chitobiosyldiphosphodolichol <=> GDP + G00003 (R05972, EC 2.4.1.142). Catalysed by beta-1,4-mannosyltransferase: ALG1 (102072026).
4. (GlcNAc)2 (Man)1 (PP-Dol)1 => (GlcNAc)2 (Man)2 (PP-Dol)1. GDP-D-mannose + G00003 <=> GDP + G00004 (R05973, EC 2.4.1.132). Catalysed by alpha-1,3/alpha-1,6-mannosyltransferase: ALG2 (102062934).
5. (GlcNAc)2 (Man)2 (PP-Dol)1 => (GlcNAc)2 (Man)3 (PP-Dol)1. GDP-D-mannose + G00004 <=> GDP + G00005 (R06238, EC 2.4.1.257). Catalysed by alpha-1,3/alpha-1,6-mannosyltransferase: ALG2.
6. (GlcNAc)2 (Man)3 (PP-Dol)1 => (GlcNAc)2 (Man)4 (PP-Dol)1. G00005 + GDP-D-mannose <=> G10526 + GDP (R06127, EC 2.4.1.131). Catalysed by alpha-1,2-mannosyltransferase: ALG11 (102071217).
7. (GlcNAc)2 (Man)4 (PP-Dol)1 => (GlcNAc)2 (Man)5 (PP-Dol)1. G10526 + GDP-D-mannose <=> G00006 + GDP (R06128, EC 2.4.1.131). Catalysed by alpha-1,2-mannosyltransferase: ALG11.
8. (GlcNAc)2 (Man)5 (PP-Dol)1 => (GlcNAc)2 (Man)6 (PP-Dol)1. Dolichyl phosphate D-mannose + G00006 <=> Dolichyl phosphate + G10595 (R06258, EC 2.4.1.258). Catalysed by alpha-1,3-mannosyltransferase: ALG3 (102064685).
9. (GlcNAc)2 (Man)6 (PP-Dol)1 => (GlcNAc)2 (Man)7 (PP-Dol)1. Dolichyl phosphate D-mannose + G10595 <=> Dolichyl phosphate + G10596 (R06259, EC 2.4.1.259). Catalysed by alpha-1,2-mannosyltransferase: ALG9 (102067048).
10. (GlcNAc)2 (Man)7 (PP-Dol)1 => (GlcNAc)2 (Man)8 (PP-Dol)1. Dolichyl phosphate D-mannose + G10596 <=> Dolichyl phosphate + G10597 (R06260, EC 2.4.1.260). Catalysed by alpha-1,6-mannosyltransferase: ALG12 (102060913).
11. (GlcNAc)2 (Man)8 (PP-Dol)1 => (GlcNAc)2 (Man)9 (PP-Dol)1. Dolichyl phosphate D-mannose + G10597 <=> Dolichyl phosphate + G00007 (R06261, EC 2.4.1.261). Catalysed by alpha-1,2-mannosyltransferase: ALG9.
12. From the substrate of step 1: Dolichyl phosphate => Dolichyl beta-D-glucosyl phosphate. UDP-glucose + Dolichyl phosphate <=> UDP + Dolichyl beta-D-glucosyl phosphate (R01005, EC 2.4.1.117). Catalysed by dolichyl-phosphate beta-glucosyltransferase: ALG5 (102062754).
13. Dolichyl beta-D-glucosyl phosphate + (GlcNAc)2 (Man)9 (PP-Dol)1 => (Glc)1 (GlcNAc)2 (Man)9 (PP-Dol)1. Dolichyl D-glucosyl phosphate + G00007 <=> Dolichyl phosphate + G10598 (R06262, EC 2.4.1.267). Catalysed by alpha-1,3-glucosyltransferase: ALG6 (102068826).
14. (Glc)1 (GlcNAc)2 (Man)9 (PP-Dol)1 => (Glc)2 (GlcNAc)2 (Man)9 (PP-Dol)1. Dolichyl D-glucosyl phosphate + G10598 <=> Dolichyl phosphate + G10599 (R06263, EC 2.4.1.265). Catalysed by alpha-1,3-glucosyltransferase: ALG8 (102065397).
15. (Glc)2 (GlcNAc)2 (Man)9 (PP-Dol)1 => (Glc)3 (GlcNAc)2 (Man)9 (PP-Dol)1. Dolichyl D-glucosyl phosphate + G10599 <=> Dolichyl phosphate + G00008 (R06264, EC 2.4.1.256). Catalysed by alpha-1,2-glucosyltransferase: ALG10 (102073170).

N-glycan biosynthesis, complex type (module M00075, complete in this genome):
1. (GlcNAc)3 (Man)5 (Asn)1 => (GlcNAc)3 (Man)3 (Asn)1. G00013 + 2 H2O <=> G00014 + 2 alpha-D-Mannose (R05984, EC 3.2.1.114). Catalysed by alpha-mannosidase II: MAN2A2 (102071919), MAN2A1 (102061220).
2. (GlcNAc)3 (Man)3 (Asn)1 => (GlcNAc)4 (Man)3 (Asn)1. UDP-N-acetyl-D-glucosamine + G00014 <=> UDP + G00015 (R05985, EC 2.4.1.143). Catalysed by alpha-1,6-mannosyl-glycoprotein beta-1,2-N-acetylglucosaminyltransferase: MGAT2 (102064443).
3. (GlcNAc)4 (Man)3 (Asn)1 => (GlcNAc)5 (Man)3 (Asn)1. UDP-N-acetyl-D-glucosamine + G00015 <=> UDP + G00019 (R05986, EC 2.4.1.144). Catalysed by beta-1,4-mannosyl-glycoprotein beta-1,4-N-acetylglucosaminyltransferase: MGAT3 (102069106).
4. From the product of step 2: (GlcNAc)4 (Man)3 (Asn)1 => (GlcNAc)5 (Man)3 (Asn)1. UDP-N-acetyl-D-glucosamine + G00015 <=> UDP + G00020 (R05987, EC 2.4.1.145). Catalysed by alpha-1,3-mannosylglycoprotein beta-1,4-N-acetylglucosaminyltransferase A/B: MGAT4A (102075349), MGAT4D (102064427), MGAT4B (102071881).
5. (GlcNAc)5 (Man)3 (Asn)1 => (GlcNAc)6 (Man)3 (Asn)1. UDP-N-acetyl-D-glucosamine + G00020 <=> UDP + G00021 (R05991, EC 2.4.1.155). Catalysed by alpha-1,3(6)-mannosylglycoprotein beta-1,6-N-acetyl-glucosaminyltransferase: MGAT5 (102062481); mannosyl alpha-1,6-glycoprotein beta-1,6-N-acetyl-glucosaminyltransferase, isozyme B: MGAT5B (102067340).
6. (GlcNAc)6 (Man)3 (Asn)1 => (GlcNAc)7 (Man)3 (Asn)1. UDP-N-acetyl-D-glucosamine + G00021 <=> UDP + G00022 (R05992, EC 2.4.1.201). Catalysed by alpha-1,3-mannosylglycoprotein beta-1,4-N-acetylglucosaminyltransferase C: MGAT4C (102060851), 102065237.
7. From the product of step 2: (GlcNAc)4 (Man)3 (Asn)1 => Core fucose. GDP-L-fucose + G00015 <=> GDP + Core fucose (R05988, EC 2.4.1.68). Catalysed by glycoprotein 6-alpha-L-fucosyltransferase: FUT8 (102074755).
8. Core fucose => (Gal)2 (GlcNAc)4 (LFuc)1 (Man)3 (Asn)1. 2 UDP-D-galactose + Core fucose <=> 2 UDP + G00017 (R05989, EC 2.4.1.38). Catalysed by beta-1,4-galactosyltransferase 1: B4GALT1 (102064480); beta-1,4-galactosyltransferase 2: B4GALT2 (102061597); beta-1,4-galactosyltransferase 3: B4GALT3 (102070771).
9. (Gal)2 (GlcNAc)4 (LFuc)1 (Man)3 (Asn)1 => DS 3. 2 CMP-N-acetylneuraminate + G00017 <=> 2 CMP + DS 3 (R05990, EC 2.4.3.1). Catalysed by beta-galactoside alpha-2,6-sialyltransferase (sialyltransferase 1): ST6GAL1 (102061790).

Further reactions:
(GlcNAc)2 (Man)9 (Asn)1 => (GlcNAc)2 (Man)8 (Asn)1. H2O + G00011 <=> D-Mannose + G10694 (R06722, EC 3.2.1.209). Catalysed by endoplasmic reticulum Man9GlcNAc2 1,2-alpha-mannosidase: MAN1B1 (102067672).
(GlcNAc)2 (Man)8 (Asn)1 => (GlcNAc)2 (Man)5 (Asn)1. G10694 + 3 H2O <=> G00012 + 3 D-Mannose (R12479, EC 3.2.1.113). Catalysed by mannosyl-oligosaccharide alpha-1,2-mannosidase: MAN1A1 (102064944), MAN1A2 (102062353), MAN1C1 (102065797).
(Glc)3 (GlcNAc)2 (Man)9 (PP-Dol)1 + Protein asparagine => Dolichyl diphosphate + (Glc)3 (GlcNAc)2 (Man)9 (Asn)1. Protein asparagine + G00008 <=> Dolichyl diphosphate + G00009 (R05976, EC 2.4.99.18). Catalysed by dolichyl-diphosphooligosaccharide---protein glycosyltransferase: STT3B (102069624), STT3A (102075042); dolichyl-diphosphooligosaccharide---protein glycosyltransferase subunit 1 (ribophorin I): RPN1 (102070354); dolichyl-diphosphooligosaccharide---protein glycosyltransferase subunit 2 (ribophorin II): RPN2 (102063958); dolichyl-diphosphooligosaccharide---protein glycosyltransferase subunit DAD1/OST2: DAD1 (102071909); dolichyl-diphosphooligosaccharide---protein glycosyltransferase subunit DDOST/WBP1: DDOST (102067219); dolichyl-diphosphooligosaccharide---protein glycosyltransferase subunit MAGT1/TUSC3: MAGT1 (102069694), TUSC3 (102068500); oligosaccharyltransferase complex subunit OSTC: OSTC (102060556); transmembrane protein 258: TMEM258 (102066931).
Dolichol => Dolichyl phosphate. CTP + Dolichol <=> CDP + Dolichyl phosphate (R01018, EC 2.7.1.108). Catalysed by dolichol kinase: DOLK (102072897).
GDP-mannose + Dolichyl phosphate => Dolichyl phosphate D-mannose. GDP-mannose + Dolichyl phosphate <=> GDP + Dolichyl phosphate D-mannose (R01009, EC 2.4.1.83). Catalysed by dolichol-phosphate mannosyltransferase: DPM1 (102068642); dolichol phosphate-mannose biosynthesis regulatory protein: DPM2 (102064372).
Dolichyl diphosphate => Dolichyl phosphate. Dolichyl diphosphate + H2O <=> Dolichyl phosphate + Orthophosphate (R01004, EC 3.6.1.43). Catalysed by dolichyldiphosphatase: DOLPP1 (102074485).
Polyprenol => Dolichol. Dolichol + NADP+ <=> Polyprenol + NADPH + H+ (R12299, EC 1.3.1.94). Catalysed by 3-oxo-5-alpha-steroid 4-dehydrogenase 3 / polyprenol reductase: SRD5A3 (102071936).
ditrans,polycis-Polyprenal => Dolichal. Dolichal + NADP+ <=> ditrans,polycis-Polyprenal + NADPH + H+ (R13444, EC 1.3.1.94). Catalysed by 3-oxo-5-alpha-steroid 4-dehydrogenase 3 / polyprenol reductase: SRD5A3.

Interactions and regulation (reference wiring, genes placed by orthology):
Key: -> activation, -| inhibition, => induced expression, =| repressed expression, --- binding, -+- dissociation, ..> indirect effect, -/- lost interaction, ... state change.
MAN1B1 is linked to MAN1A1/MAN1A2/MAN1C1 (relation type not given)

Other genes on the map:
ST6GAL2 (102072477): beta-galactoside alpha-2,6-sialyltransferase 2 isoform X2 [K00779; EC 2.4.3.1]

Modules complete in this genome:
N-glycan precursor biosynthesis (M00055)
N-glycosylation by oligosaccharyltransferase (M00072)
N-glycan biosynthesis, complex type (M00075)
